RNA processing > organelle machinery > pre-mRNA splicing > plastidial RNA splicing
Miscanthus sinensis, MapMan bin assignment (PLAZA 5.0)

Identifier: 16.11.4.1
Parent bin: RNA processing > organelle machinery > pre-mRNA splicing
Child terms with annotated genes: RNA processing > organelle machinery > pre-mRNA splicing > plastidial RNA splicing > group-II intron splicing (23); RNA processing > organelle machinery > pre-mRNA splicing > plastidial RNA splicing > splicing factor (CFM2) (1); RNA processing > organelle machinery > pre-mRNA splicing > plastidial RNA splicing > splicing factor (CFM3) (3); RNA processing > organelle machinery > pre-mRNA splicing > plastidial RNA splicing > splicing factor (OTP51) (2); RNA processing > organelle machinery > pre-mRNA splicing > plastidial RNA splicing > splicing factor (HPE1) (1)

RNA processing > organelle machinery > pre-mRNA splicing > plastidial RNA splicing > group-II intron splicing (23):
Misin08G171500, Misin17G225000, Misin02G001600, Misin05G145800, Misin07G327100, Misin17G135200, Misin03G107900, Misin16G240200, Misin07G239700, Misin16G134900, Misin05G241200, Misin05G306400, Misin06G132900, Misin06G297000, Misin05G076500, Misin03G290200, Misin04G315600, Misin01G020900, MisinT224100, Misin13G175800, Misin08G278400, MisinT252500, Misin17G247900

RNA processing > organelle machinery > pre-mRNA splicing > plastidial RNA splicing > splicing factor (CFM2) (1):
- Misin11G099600

RNA processing > organelle machinery > pre-mRNA splicing > plastidial RNA splicing > splicing factor (CFM3) (3):
Misin10G126100, Misin10G148000, Misin09G201900

RNA processing > organelle machinery > pre-mRNA splicing > plastidial RNA splicing > splicing factor (OTP51) (2):
- Misin07G458000
- Misin08G253700

RNA processing > organelle machinery > pre-mRNA splicing > plastidial RNA splicing > splicing factor (HPE1) (1):
Misin07G064100
